Burkholderia multivorans 2007Ycf278
===================================

Carbohydrate-active enzymes of this genome, by CAZy family (locus or protein name [GenBank protein]).
Taxonomy ID: 87883
Lineage: cellular organisms; Bacteria; Pseudomonadati; Pseudomonadota; Betaproteobacteria; Burkholderiales; Burkholderiaceae; Burkholderia; Burkholderia cepacia complex
Glycoside Hydrolases (GH) in 43 proteins; GlycosylTransferases (GT) in 65 proteins; Carbohydrate Esterases (CE) in 4 proteins; Carbohydrate-Binding Modules (CBM) in 10 proteins

GH2
  L0Z11_23450 [UQN78915.1]
GH3
  L0Z11_23380 [UQN78905.1]
  L0Z11_11990 (NagZ) [UQN74131.1]
GH8
  L0Z11_10530 (BcsZ) [UQN73864.1]
GH13
  L0Z11_17890 (TreS) [UQN77130.1]
  L0Z11_17865 (TreY) [UQN77125.1]
GH15
  L0Z11_17960 [UQN77144.1]
  L0Z11_05210 [UQN76021.1]
GH23
  L0Z11_01050 [UQN75255.1]
  L0Z11_27815 [UQN77804.1]
  L0Z11_13120 [UQN74342.1]
GH23+CBM50+CBM50
  L0Z11_11030 [UQN73949.1]
GH24
  L0Z11_11255 [UQN73991.1]
  L0Z11_12550 [UQN74236.1]
  L0Z11_09810 [UQN73729.1]
  L0Z11_18190 [UQN76754.1]
  L0Z11_26025 [UQN77464.1]
GH28
  L0Z11_18535 [UQN76816.1]
  L0Z11_29310 [UQN78080.1]
GH37
  L0Z11_26735 (TreA) [UQN77598.1]
GH42
  L0Z11_29450 [UQN78107.1]
GH73
  L0Z11_01135 (FlgJ) [UQN75272.1]
GH77
  L0Z11_17870 (MalQ) [UQN77126.1]
GH87
  L0Z11_23430 [UQN78912.1]
  L0Z11_26895 [UQN79151.1]
GH102
  L0Z11_14960 [UQN74689.1]
GH103
  L0Z11_12410 (MltB) [UQN74212.1]
GH104
  L0Z11_06620 [UQN76663.1]
  L0Z11_06700 (fragment) [UQN76294.1]
GH176
  L0Z11_27040 [UQN77657.1]
GHnc
  L0Z11_10590 [UQN73875.1]
  L0Z11_26635 [UQN77579.1]
  L0Z11_24450 [UQN79100.1]
  L0Z11_00030 [UQN75063.1]
  L0Z11_16340 [UQN74930.1]
  L0Z11_07805 (MltG) [UQN76496.1]
GHnc+GH13
  L0Z11_17895 [UQN77131.1]
GT1
  L0Z11_20985 [UQN79183.1]
GT2
  L0Z11_07970 [UQN76529.1]
  L0Z11_00455 [UQN75143.1]
  L0Z11_05295 [UQN76654.1]
  L0Z11_13355 [UQN74388.1]
  L0Z11_21440 [UQN78542.1]
  L0Z11_23305 [UQN78891.1]
  L0Z11_10505 (BcsA) [UQN73859.1]
  L0Z11_13385 [UQN74394.1]
  L0Z11_13320 [UQN74381.1]
  L0Z11_17645 [UQN77081.1]
  L0Z11_22930 (PgaC) [UQN78820.1]
  L0Z11_17670 [UQN77086.1]
  L0Z11_29145 [UQN78049.1]
GT2+GH26
  L0Z11_26600 [UQN77572.1]
GT2+GT2+GT4
  L0Z11_13370 [UQN74391.1]
GT4
  L0Z11_21460 [UQN78546.1]
  L0Z11_05285 [UQN76035.1]
  L0Z11_21455 [UQN78545.1]
  L0Z11_13325 [UQN74382.1]
  L0Z11_07845 [UQN76504.1]
  L0Z11_23410 [UQN78908.1]
  L0Z11_23420 [UQN78910.1]
  L0Z11_17655 [UQN77083.1]
  L0Z11_05475 [UQN76069.1]
  L0Z11_16515 [UQN74960.1]
  L0Z11_11870 [UQN74112.1]
  L0Z11_17690 [UQN77090.1]
  L0Z11_23425 [UQN78911.1]
  L0Z11_24000 [UQN79018.1]
  L0Z11_05270 [UQN76033.1]
GT4+GT4
  L0Z11_22310 [UQN78702.1]
GT9
  L0Z11_18115 [UQN77173.1]
  L0Z11_17650 [UQN77082.1]
  L0Z11_18105 [UQN77171.1]
  L0Z11_13305 (WaaC) [UQN74378.1]
  L0Z11_12940 (WaaC) [UQN74308.1]
  L0Z11_17635 [UQN77079.1]
  L0Z11_05275 [UQN76034.1]
  L0Z11_05290 [UQN76653.1]
  L0Z11_02960 (WaaF) [UQN75620.1]
GT19
  L0Z11_07245 (LpxB) [UQN76391.1]
GT20
  L0Z11_24465 (OtsA) [UQN79103.1]
  L0Z11_11880 (OtsA) [UQN74114.1]
  L0Z11_04950 (OtsA) [UQN75972.1]
GT21
  L0Z11_11820 (HpnI) [UQN74102.1]
GT28
  L0Z11_14835 (MurG) [UQN74669.1]
GT30
  L0Z11_13295 (WaaA) [UQN74376.1]
GT41
  L0Z11_16575 [UQN74972.1]
GT51
  L0Z11_07505 [UQN76442.1]
  L0Z11_28660 [UQN77962.1]
  L0Z11_15705 [UQN74821.1]
  L0Z11_28085 [UQN77855.1]
  L0Z11_24090 [UQN79035.1]
  L0Z11_14565 (MtgA) [UQN74619.1]
  L0Z11_24915 (PbpC) [UQN77261.1]
GT83
  L0Z11_07985 [UQN76532.1]
GT104
  L0Z11_11975 (EarP) [UQN74128.1]
GT119
  L0Z11_14840 (FtsW) [UQN74670.1]
  L0Z11_00605 (RodA) [UQN75170.1]
GT121
  L0Z11_00460 [UQN75144.1]
  L0Z11_05280 [UQN76652.1]
GTnc
  L0Z11_18110 [UQN77172.1]
  L0Z11_21445 [UQN78543.1]
CE4
  L0Z11_07430 (PuuE) [UQN76428.1]
CE4+GH153
  L0Z11_22935 (PgaB) [UQN78821.1]
CE9
  L0Z11_02110 (NagA) [UQN75458.1]
CE11
  L0Z11_14800 (LpxC) [UQN76716.1]
CBM32
  L0Z11_27645 [UQN77770.1]
CBM48+GH13
  L0Z11_17875 (TreZ) [UQN77127.1]
  L0Z11_17880 (GlgX) [UQN77128.1]
CBM50
  L0Z11_10775 [UQN73903.1]
  L0Z11_25120 [UQN77300.1]
  L0Z11_22010 [UQN78644.1]
  L0Z11_07870 (LysM) [UQN76509.1]
  L0Z11_08170 [UQN76567.1]
CBMnc+GH13
  L0Z11_17885 (GlgB) [UQN77129.1]